Clade-specific metabolism > Brassicaceae
Physcomitrium patens, MapMan bin assignment (MapMan store resource 542)

Identifier: 30.1
Parent bin: Clade-specific metabolism
Child terms with annotated genes: Clade-specific metabolism > Brassicaceae > glucosinolate biosynthesis (8); Clade-specific metabolism > Brassicaceae > glucosinolate degradation (1)

Clade-specific metabolism > Brassicaceae > glucosinolate biosynthesis (8):
pp3c14_19120v3.1, pp3c15_23900v3.1, pp3c15_3790v3.1, pp3c1_29090v3.1, pp3c22_9260v3.1, pp3c4_11270v3.1, pp3c8_14460v3.1, pp3c9_4460v3.1

Clade-specific metabolism > Brassicaceae > glucosinolate degradation (1):
pp3c21_15520v3.1
